Nitrogen metabolism in Nadsonia fulvescens var. elongata DSM 6958

Class: Energy metabolism. Proteins placed by automatic annotation (unreviewed entries).

Member: glutamate synthase (NADH) (EC 1.4.1.14). Genes: NADFUDRAFT_81242 (A0A1E3PSI4)
  2 L-glutamate + NAD(+) = L-glutamine + 2-oxoglutarate + NADH + H(+) [RHEA:13753]
